Siroheme biosynthesis in Algoriphagus iocasae

Class: Porphyrin-containing compound metabolism. Proteins placed by automatic annotation (unreviewed entries).

Sub-pathway: sirohydrochlorin from precorrin-2
Step 1 of 1: precorrin-2 dehydrogenase (EC 1.3.1.76). Genes: FHS59_002508 (A0A841MHM7)
  precorrin-2 + NAD(+) = sirohydrochlorin + NADH + 2 H(+) [RHEA:15613]
